N-acetylmuramate degradation in Amycolatopsis antarctica

Class: Amino-sugar metabolism. Proteins placed by automatic annotation (unreviewed entries).

Member: N-acetylmuramic acid 6-phosphate etherase (EC 4.2.1.126). Genes: murQ (CFN78_11200, A0A263D748)
  N-acetyl-D-muramate 6-phosphate + H2O = N-acetyl-D-glucosamine 6-phosphate + (R)-lactate [RHEA:26410]
